Organism: Pseudothauera nasutitermitis. Proteins placed by automatic annotation (unreviewed entries).

Sub-pathway: CO(2) and NH(3) from urea (urease route)
Step 1 of 1: urease (EC 3.5.1.5). Genes: ureC (E6C76_07010, A0A4S4B1W8), ureA (E6C76_07025, A0A4S4B209), ureB (E6C76_07015, A0A4S4B6R9)
  urea + 2 H2O + H(+) = hydrogencarbonate + 2 NH4(+) [RHEA:20557]

Pathway: urea degradation (nitrogen metabolism) in Pseudothauera nasutitermitis.
